A KEGG organism pathway
Organism: Desulfovibrio fairfieldensis (Prokaryotes > Bacteria > Thermodesulfobacteriota > Desulfovibrio)
Derived from the reference map by orthology, which does not show that the pathway is active here.

Reaction sequence 1:
1) Glycine + Lipoylprotein <=> [Protein]-S8-aminomethyldihydrolipoyllysine + CO2 (R03425, EC 1.4.4.2). Catalysed by glycine cleavage system P protein (glycine dehydrogenase) subunit 1: AXF13_10615; glycine cleavage system P protein (glycine dehydrogenase) subunit 2: AXF13_10620.
2) [Protein]-S8-aminomethyldihydrolipoyllysine + Tetrahydrofolate <=> Dihydrolipoylprotein + 5,10-Methylenetetrahydrofolate + Ammonia (R04125, EC 2.1.2.10). Catalysed by glycine cleavage system T protein (aminomethyltransferase): AXF13_10605.
3) Dihydrolipoylprotein => Lipoylprotein. Dihydrolipoylprotein + NAD+ <=> Lipoylprotein + NADH + H+ (R03815, EC 1.8.1.4). Catalysed by dihydrolipoyl dehydrogenase: AXF13_05665.
4) From the substrate of step 2: Glycine + Tetrahydrofolate => Ammonia + 5,10-Methylenetetrahydrofolate. Glycine + Tetrahydrofolate + NAD+ <=> 5,10-Methylenetetrahydrofolate + Ammonia + CO2 + NADH + H+ (R01221, EC 1.4.1.27). Catalysed by glycine cleavage system P protein (glycine dehydrogenase) subunit 1: AXF13_10615; glycine cleavage system P protein (glycine dehydrogenase) subunit 2: AXF13_10620; dihydrolipoyl dehydrogenase: AXF13_05665; glycine cleavage system T protein (aminomethyltransferase): AXF13_10605; glycine cleavage system H protein: AXF13_05660, AXF13_10610.

Reaction sequence 2 (genes listed for only part of it):
1) L-Aspartate => 4-Phospho-L-aspartate. ATP + L-Aspartate <=> ADP + 4-Phospho-L-aspartate (R00480, EC 2.7.2.4). Catalysed by aspartate kinase: AXF13_06065.
2) 4-Phospho-L-aspartate => L-Aspartate 4-semialdehyde. L-Aspartate 4-semialdehyde + Orthophosphate + NADP+ <=> 4-Phospho-L-aspartate + NADPH + H+ (R02291, EC 1.2.1.11). Catalysed by aspartate-semialdehyde dehydrogenase: AXF13_12750.
3) L-Aspartate 4-semialdehyde <=> L-Homoserine. L-Homoserine + NAD+ <=> L-Aspartate 4-semialdehyde + NADH + H+ (R01773, EC 1.1.1.3). Catalysed by homoserine dehydrogenase: AXF13_13025. Alternatively: L-Homoserine + NADP+ <=> L-Aspartate 4-semialdehyde + NADPH + H+ (R01775, EC 1.1.1.3). Catalysed by homoserine dehydrogenase: AXF13_13025.
4) L-Homoserine => O-Phospho-L-homoserine. Reaction R01771. No gene is listed for this step.
5) O-Phospho-L-homoserine => L-Threonine. O-Phospho-L-homoserine + H2O <=> L-Threonine + Orthophosphate (R01466, EC 4.2.3.1). Catalysed by threonine synthase: AXF13_13130.

Further reactions:
Glycine <=> L-Serine. 5,10-Methylenetetrahydrofolate + Glycine + H2O <=> Tetrahydrofolate + L-Serine (R00945, EC 2.1.2.1). Catalysed by glycine hydroxymethyltransferase: glyA (AXF13_03850).
L-Serine => Pyruvate. L-Serine <=> Pyruvate + Ammonia (R00220, EC 4.3.1.17, 4.3.1.19). Catalysed by L-serine dehydratase: AXF13_13170; threonine dehydratase: AXF13_09665.
Glycine <=> Glyoxylate. Glycine + 2-Oxoglutarate <=> Glyoxylate + L-Glutamate (R00372, EC 2.6.1.44). Catalysed by alanine-glyoxylate transaminase / serine-glyoxylate transaminase / serine-pyruvate transaminase: AXF13_09090.
L-Threonine => 2-Oxobutanoate. L-Threonine <=> 2-Oxobutanoate + Ammonia (R00996, EC 4.3.1.19). Catalysed by threonine dehydratase: AXF13_09665.
L-Serine <=> Hydroxypyruvate. L-Serine + Pyruvate <=> Hydroxypyruvate + L-Alanine (R00585, EC 2.6.1.51). Catalysed by alanine-glyoxylate transaminase / serine-glyoxylate transaminase / serine-pyruvate transaminase: AXF13_09090.
L-Serine <=> Glycine. L-Serine + Glyoxylate <=> Hydroxypyruvate + Glycine (R00588, EC 2.6.1.45). Catalysed by alanine-glyoxylate transaminase / serine-glyoxylate transaminase / serine-pyruvate transaminase: AXF13_09090.
L-Serine <=> D-Serine (R00589, EC 5.1.1.10). Catalysed by amino-acid racemase: AXF13_11875.
L-Serine => Phosphatidylserine. CDP-diacylglycerol + L-Serine <=> CMP + Phosphatidylserine (R01800, EC 2.7.8.8). Catalysed by CDP-diacylglycerol---serine O-phosphatidyltransferase: AXF13_00440.
L-Serine => L-Tryptophan. L-Serine + Indoleglycerol phosphate <=> L-Tryptophan + D-Glyceraldehyde 3-phosphate + H2O (R02722, EC 4.2.1.20). Catalysed by tryptophan synthase alpha chain: AXF13_05045; tryptophan synthase beta chain: AXF13_10670, AXF13_05040.
D-Glycerate <=> Hydroxypyruvate. D-Glycerate + NAD+ <=> Hydroxypyruvate + NADH + H+ (R01388, EC 1.1.1.29). Catalysed by glycerate dehydrogenase: AXF13_02735.
D-Glycerate => 2-Phospho-D-glycerate. D-Glycerate + ATP <=> 2-Phospho-D-glycerate + ADP (R08572, EC 2.7.1.165). Catalysed by glycerate 2-kinase: AXF13_04525, AXF13_11545.
2-Phospho-D-glycerate <=> 3-Phospho-D-glycerate (R01518, EC 5.4.2.12). Catalysed by 2,3-bisphosphoglycerate-independent phosphoglycerate mutase: AXF13_02235.

This pathway is Glycine, serine and threonine metabolism - Desulfovibrio fairfieldensis.
KEGG pathway dfi00260
Class: Metabolism > Amino acid metabolism

Serine is derived from 3-phospho-D-glycerate, an intermediate of glycolysis, and glycine is derived from serine. Threonine is an essential amino acid, which animals cannot synthesize. In bacteria and plants, threonine is derived from aspartate.

Modules complete in this genome:
Glycine cleavage system (M00621)
